Aminobenzoate degradation - Bacillus altitudinis
KEGG pathway balt00627
Organism: Bacillus altitudinis (Prokaryotes > Bacteria > Bacilli > Bacillus)
Projected from a reference pathway through KEGG orthologs, so not all of it need apply to this organism.
Class: Metabolism > Xenobiotics biodegradation and metabolism

Reactions:
- Benzoyl phosphate => Benzoate. Benzoyl phosphate + H2O <=> Benzoate + Orthophosphate (R01421, EC 3.6.1.7). Catalysed by acylphosphatase: CFN77_03765.
- Parathion => Paraoxon. Parathion + [Reduced NADPH---hemoprotein reductase] + Oxygen <=> Paraoxon + [Oxidized NADPH---hemoprotein reductase] + Sulfur + H2O (R05259, EC 1.14.14.1). Catalysed by cytochrome P450 / NADPH-cytochrome P450 reductase: CFN77_09200.
- Benzamide => Benzoate. Benzamide + H2O <=> Benzoate + Ammonia (R05590, EC 3.5.1.4). Catalysed by amidase: CFN77_01505.
- 3-Hydroxy-5-oxohexanoate => 3-Hydroxy-5-oxohexanoyl-CoA. 3-Hydroxy-5-oxohexanoate + Acetyl-CoA <=> 3-Hydroxy-5-oxohexanoyl-CoA + Acetate (R07832, EC 2.8.3.8). Catalysed by acetate CoA/acetoacetate CoA-transferase alpha subunit: CFN77_03350; acetate CoA/acetoacetate CoA-transferase beta subunit: CFN77_03355.
